One subsystem of AGORA2 Haemophilus parainfluenzae HK2019, a genome-scale metabolic model of Haemophilus parainfluenzae HK2019, version 2.01: 4 reactions and 2 genes.
Reactions are grouped by the subsystem they have in other AGORA2 strains.

1. alpha,beta-Dihydroxyethyl-TPP:formaldehyde glycolaldehydetransferase
   alpha,beta-Dihydroxyethyl-ThDP + formaldehyde <-> glycerone + H+ + Thiamine diphosphate  (cytoplasm)
   Genes: WP_005697482.1

2. D-Xylulose-5-phosphate:formaldehyde glycolaldehydetransferase
   formaldehyde + D-xylulose 5-phosphate(2-) <-> glycerone + Glyceraldehyde 3-phosphate  (cytoplasm)
   Genes: WP_005697482.1

3. formaldehyde dehydrogenase, EC 1.1.1, 1.1.1.284
   hydroxymethylglutathione + NAD+ <-> S-formylglutathionate(1-) + H+ + NADH  (cytoplasm)
   Genes: HMPREF1119_RS01065

4. S-(hydroxymethyl)glutathione:NADP+ oxidoreductase, EC 1.1.1.284
   S-(hydroxymethyl)glutathione(1-) + NADP+ <-> S-formylglutathionate(1-) + H+ + NADPH  (cytoplasm)
   Genes: HMPREF1119_RS01065

Genes: WP_005697482.1, HMPREF1119_RS01065

Subsystem: Methane metabolism